# Cell wall organisation > hemicellulose > xylan > modification and degradation

Organism: Aegilops tauschii
Source: MapMan bin assignment (PLAZA 5.0)

Cell wall organisation > hemicellulose > xylan > modification and degradation > O-acetyltransferase (RWA) (3):
AET4Gv20474200, AET4Gv20788800, AET1Gv20998100

Cell wall organisation > hemicellulose > xylan > modification and degradation > xylan O-acetyltransferase (XOAT) (10):
- AET5Gv21096000
- AET5Gv20389800
- AET3Gv20788500
- AET1Gv20558600
- AET5Gv21096400
- AET1Gv20561500
- AET2Gv20538300
- AET4Gv20333200
- AET2Gv20162200
- AET4Gv20505200

Cell wall organisation > hemicellulose > xylan > modification and degradation > glucuronoxylan 4-O-methyltransferase (3):
AET4Gv20185200, AET5Gv20722800, AET7Gv21347300

Cell wall organisation > hemicellulose > xylan > modification and degradation > endo-beta-1,4-xylanase (6):
- AET4Gv20032600
- AET2Gv20247000
- AET3Gv20081800
- AET5Gv21022400
- AET3Gv20081600
- AET5Gv21022700

Identifier: 21.2.2.2
Parent bin: Cell wall organisation > hemicellulose > xylan
Child terms with annotated genes: Cell wall organisation > hemicellulose > xylan > modification and degradation > O-acetyltransferase (RWA) (3); Cell wall organisation > hemicellulose > xylan > modification and degradation > xylan O-acetyltransferase (XOAT) (10); Cell wall organisation > hemicellulose > xylan > modification and degradation > glucuronoxylan 4-O-methyltransferase (3); Cell wall organisation > hemicellulose > xylan > modification and degradation > endo-beta-1,4-xylanase (6)
